Asparagine biosynthesis in Methanomicrobium antiquum DSM 21220

Genome GCF_029633915.1 (Euryarchaeota); 1 of 2 orthologous groups present.

- AsnB, Asparagine synthetase B (glutamine-hydrolyzing) (COG0367; EC 6.3.5.4): L1994_RS06670 (WP_278098680.1, 326 aa), L1994_RS10585 (WP_278099404.1, 629 aa)
  L-aspartate + L-glutamine + ATP + H2O = L-asparagine + L-glutamate + AMP + diphosphate + H(+)
Not found in this genome: AsnA (COG2502)
